Lipid metabolism > glycerolipid biosynthesis > phosphatidate > diacylglycerol kinase
Setaria viridis, MapMan bin assignment (PLAZA 5.0)

Identifier: 5.2.1.4
Parent bin: Lipid metabolism > glycerolipid biosynthesis > phosphatidate

Genes assigned to this bin (8):
LOC117848381 LOC117858672 LOC117860965 LOC117861146 LOC117863995 LOC117848481 LOC117840916 LOC117840816
